One subsystem of KBase model GCF_000698785.1, a genome-scale metabolic model of Nitrososphaera viennensis EN76: 10 reactions and 3 genes.
The model file names no subsystems; reactions are grouped by the subsystem or pathway that their identifiers have in BiGG, VMH, KEGG or MetaCyc, so a group may be only a fragment of its pathway.

1. (R)-Mevalonate:NADP+ oxidoreductase (CoA acylating), EC 1.1.1.34
   2 NADPH + 2 H+ + HMG-CoA => 2 NADP + CoA + Mevalonic acid  (cytosol)

2. ATP:(R)-mevalonate 5-phosphotransferase, EC 2.7.1.36
   ATP + Mevalonic acid <=> ADP + H+ + 5-phosphomevalonate  (cytosol)
   Genes: mvk

3. ATP:(R)-5-phosphomevalonate phosphotransferase, EC 2.7.4.2
   ATP + H+ + 5-phosphomevalonate => ADP + 5-diphosphomevalonate  (cytosol)

4. ATP:(R)-5-diphosphomevalonate carboxy-lyase (adding ATP; isopentenyl-diphosphate-forming), EC 4.1.1.33
   ATP + 5-diphosphomevalonate => ADP + Phosphate + CO2 + Isopentenyldiphosphate  (cytosol)

5. trans,trans-Farnesyl-diphosphate:isopentenyl-diphosphate farnesyltranstransferase, EC 2.5.1.29
   Isopentenyldiphosphate + Farnesyldiphosphate => PPi + H+ + Geranylgeranyl diphosphate  (cytosol)
   Genes: NVIE_RS03930

6. Isopentenyl-diphosphate delta3-delta2-isomerase, EC 5.3.3.2
   Isopentenyldiphosphate <=> DMAPP  (cytosol)
   Genes: fni

7. Dimethylallyl-diphosphate:isopentenyl-diphosphate, EC 2.5.1.1
   Isopentenyldiphosphate + DMAPP => PPi + H+ + Geranyldiphosphate  (cytosol)
   Genes: NVIE_RS03930

8. Geranyl-diphosphate:isopentenyl-diphosphate geranyltrans-transferase, EC 2.5.1.10
   Isopentenyldiphosphate + Geranyldiphosphate => PPi + H+ + Farnesyldiphosphate  (cytosol)
   Genes: NVIE_RS03930

9. Undecaprenyl diphosphate synthase, EC 2.5.1.31
   8 Isopentenyldiphosphate + Farnesyldiphosphate => 8 PPi + 8 H+ + Bactoprenyl diphosphate  (cytosol)

10. (2E,6E)-farnesyl-diphosphate:isopentenyl-diphosphate farnesyltranstransferase (adding 3 isopentenyl units), EC 2.5.1.83
   3 Isopentenyldiphosphate + Farnesyldiphosphate => 3 PPi + 3 H+ + all-trans-Hexaprenyl diphosphate  (cytosol)

Genes: NVIE_RS03930, fni, mvk

Subsystem: Terpenoid backbone biosynthesis